# Redox homeostasis > thiol-based redox regulation > methionine sulfoxide reductase activities

Organism: Glycine max
Source: MapMan bin assignment (PLAZA 5.0)

Redox homeostasis > thiol-based redox regulation > methionine sulfoxide reductase activities > methionine S-enantiomer sulfoxide reductase (MsrA) (7):
LOC100782739 LOC100527085 LOC100804748 LOC100796273 LOC100792638 LOC100792997 LOC100802671

Redox homeostasis > thiol-based redox regulation > methionine sulfoxide reductase activities > methionine R-enantiomer sulfoxide reductase (MsrB) (5):
- LOC100305558 (uncharacterized LOC100305558)
- LOC100499893 (uncharacterized LOC100499893)
- LOC100784622 (peptide methionine sulfoxide reductase B5)
- LOC100798757 (peptide methionine sulfoxide reductase B1, chloroplastic-like)
- LOC100799071 (peptide methionine sulfoxide reductase B2, chloroplastic-like)

Identifier: 10.4.4
Parent bin: Redox homeostasis > thiol-based redox regulation
Child terms with annotated genes: Redox homeostasis > thiol-based redox regulation > methionine sulfoxide reductase activities > methionine S-enantiomer sulfoxide reductase (MsrA) (7); Redox homeostasis > thiol-based redox regulation > methionine sulfoxide reductase activities > methionine R-enantiomer sulfoxide reductase (MsrB) (5)
